MapMan bin: Enzyme classification > EC_3 hydrolases
Species: Malus domestica
Database: MapMan bin assignment (PLAZA 5.0)
Identifier: 50.3
Parent bin: Enzyme classification
Child terms with annotated genes: Enzyme classification > EC_3 hydrolases > EC_3.1 hydrolase acting on ester bond (36); Enzyme classification > EC_3 hydrolases > EC_3.2 glycosylase (298); Enzyme classification > EC_3 hydrolases > EC_3.3 hydrolase acting on ether bond (1); Enzyme classification > EC_3 hydrolases > EC_3.4 hydrolase acting on peptide bond (peptidase) (48); Enzyme classification > EC_3 hydrolases > EC_3.5 hydrolase acting on carbon-nitrogen bond, other than peptide bond (7); Enzyme classification > EC_3 hydrolases > EC_3.6 hydrolase acting on acid anhydride (32)

Enzyme classification > EC_3 hydrolases > EC_3.1 hydrolase acting on ester bond (36):
MD01G1012300, MD01G1140800, MD01G1141200, MD02G1056500, MD04G1061600, MD04G1083500, MD04G1083600, MD04G1143200, MD05G1048200, MD05G1232900, MD05G1323600, MD05G1323700, MD06G1038900, MD06G1055400, MD06G1224900, MD07G1104400, MD07G1169300, MD07G1169400, MD09G1207700, MD10G1079400, MD10G1204900, MD10G1301500, MD12G1082500, MD12G1157400, MD13G1040300,
MD13G1213200, MD13G1216200, MD14G1077300, MD14G1112700, MD15G1092700, MD15G1172300, MD15G1189500, MD15G1337800, MD16G1041300, MD17G1043400, MD17G1043500

Enzyme classification > EC_3 hydrolases > EC_3.2 glycosylase (298):
MD00G1016800, MD00G1022500, MD00G1022600, MD00G1032500, MD00G1051900, MD00G1070500, MD00G1075400, MD00G1087800, MD00G1087900, MD00G1105700, MD00G1105800, MD00G1112000, MD00G1117700, MD00G1117800, MD00G1117900, MD00G1122900, MD00G1140300, MD00G1141800, MD00G1142700, MD00G1142800, MD00G1145200, MD00G1145300, MD00G1148100, MD00G1190900, MD00G1219900,
MD01G1007800, MD01G1007900, MD01G1021100, MD01G1021200, MD01G1036300, MD01G1051700, MD01G1069000, MD01G1120900, MD01G1134200, MD01G1145800, MD01G1165300, MD01G1188500, MD01G1188600, MD01G1208400, MD02G1011100, MD02G1011200, MD02G1011400, MD02G1029300, MD02G1089200, MD02G1089300, MD02G1089400, MD02G1089600, MD02G1089700, MD02G1096000, MD02G1105500,
MD02G1128700, MD02G1129000, MD02G1137800, MD02G1183900, MD02G1242000, MD02G1242100, MD02G1242200, MD02G1242300, MD02G1259600, MD02G1259900, MD02G1309400, MD03G1011300, MD03G1021400, MD03G1021500, MD03G1021600, MD03G1060400, MD03G1068100, MD03G1068200, MD03G1069100, MD03G1069400, MD03G1069500, MD03G1069600, MD03G1098600, MD03G1144400, MD03G1161800,
MD03G1171500, MD03G1177900, MD03G1180300, MD03G1182200, MD03G1194600, MD03G1196500, MD03G1204500, MD03G1204600, MD03G1204700, MD03G1204800, MD03G1215300, MD03G1260800, MD03G1276100, MD03G1291400, MD03G1292400, MD04G1001100, MD04G1019000, MD04G1187200, MD04G1189500, MD04G1189600, MD05G1053100, MD05G1067300, MD05G1105800, MD05G1105900, MD05G1106100,
MD05G1106200, MD05G1114800, MD05G1114900, MD05G1121900, MD05G1141300, MD05G1166600, MD05G1208400, MD05G1210900, MD05G1262100, MD05G1262200, MD05G1262300, MD05G1283400, MD05G1288700, MD05G1312800, MD05G1321500, MD05G1321600, MD05G1321700, MD05G1363400, MD06G1006900, MD06G1044100, MD06G1089400, MD06G1105300, MD06G1112400, MD06G1131600, MD06G1144600,
MD06G1144800, MD06G1145700, MD06G1146200, MD06G1147000, MD06G1179200, MD06G1229100, MD07G1003400, MD07G1060900, MD07G1198400, MD07G1198600, MD07G1198700, MD07G1213000, MD07G1232600, MD07G1232900, MD07G1279000, MD07G1294400, MD08G1035000, MD08G1059100, MD08G1072600, MD08G1132400, MD08G1138700, MD08G1139000, MD08G1142300, MD08G1191100, MD09G1002800,
MD09G1002900, MD09G1030100, MD09G1030200, MD09G1113900, MD09G1120000, MD09G1120100, MD09G1120200, MD09G1120300, MD09G1203400, MD09G1243000, MD09G1243300, MD09G1287300, MD09G1290500, MD10G1077100, MD10G1124500, MD10G1156600, MD10G1158000, MD10G1240300, MD10G1261700, MD10G1299800, MD10G1301600, MD10G1316400, MD10G1341100, MD11G1023200, MD11G1023700,
MD11G1023900, MD11G1024000, MD11G1024100, MD11G1027500, MD11G1027700, MD11G1063500, MD11G1080700, MD11G1104200, MD11G1107600, MD11G1150300, MD11G1150400, MD11G1150800, MD11G1151200, MD11G1177800, MD11G1177900, MD11G1178000, MD11G1182600, MD11G1189000, MD11G1199700, MD11G1199800, MD11G1207000, MD11G1210800, MD11G1263500, MD11G1306900, MD12G1002300,
MD12G1064100, MD12G1083700, MD12G1083900, MD12G1084100, MD12G1089500, MD12G1096500, MD12G1142000, MD12G1200600, MD12G1211300, MD12G1211400, MD12G1211500, MD12G1218800, MD12G1218900, MD12G1224300, MD13G1000400, MD13G1064200, MD13G1064300, MD13G1093100, MD13G1094100, MD13G1094200, MD13G1126600, MD13G1146600, MD13G1162000, MD13G1163700, MD13G1218300,
MD13G1220100, MD13G1220200, MD13G1267600, MD14G1001800, MD14G1004200, MD14G1078700, MD14G1078800, MD14G1079900, MD14G1080000, MD14G1080100, MD14G1110300, MD14G1127400, MD14G1133900, MD14G1159400, MD14G1160300, MD14G1160600, MD14G1160700, MD14G1161400, MD14G1173400, MD15G1031700, MD15G1037300, MD15G1065500, MD15G1113000, MD15G1124200, MD15G1124300,
MD15G1143800, MD15G1143900, MD15G1156100, MD15G1156200, MD15G1156300, MD15G1156500, MD15G1156800, MD15G1156900, MD15G1157000, MD15G1157100, MD15G1170800, MD15G1190100, MD15G1199400, MD15G1216300, MD15G1220300, MD15G1220900, MD15G1225400, MD15G1295500, MD15G1330800, MD15G1330900, MD15G1374300, MD15G1441700, MD15G1441900, MD15G1442000, MD15G1442100,
MD16G1005300, MD16G1012500, MD16G1062800, MD16G1094100, MD16G1094300, MD16G1095400, MD16G1095500, MD16G1140500, MD16G1161800, MD16G1163200, MD16G1223300, MD16G1223500, MD16G1223600, MD16G1228200, MD17G1007000, MD17G1091600, MD17G1104000, MD17G1110800, MD17G1110900, MD17G1207200, MD17G1210800, MD17G1279500, MD17G1285200

Enzyme classification > EC_3 hydrolases > EC_3.3 hydrolase acting on ether bond (1):
- MD05G1230000

Enzyme classification > EC_3 hydrolases > EC_3.4 hydrolase acting on peptide bond (peptidase) (48):
- MD02G1074000
- MD05G1302700
- MD15G1178100
- MD02G1104700
- MD16G1242700
- MD12G1005400
- MD16G1105700
- MD05G1103400
- MD17G1169700
- MD13G1203600
- MD15G1267200
- MD09G1241000
- MD13G1238900
- MD03G1031300
- MD16G1205200
- MD10G1282200
- MD12G1006100
- MD02G1104900
- MD01G1053600
- MD05G1302900
- MD09G1239200
- MD09G1238700
- MD13G1222000
- MD16G1031600
- MD07G1141600
- MD08G1005500
- MD05G1303000
- MD16G1205600
- MD15G1004900
- MD16G1032100
- MD05G1303100
- MD04G1205000
- MD02G1152800
- MD04G1190600
- MD05G1300100
- MD07G1164100
- MD15G1413400
- MD12G1005900
- MD07G1250300
- MD16G1205300
- MD16G1205500
- MD09G1238600
- MD09G1238300
- MD08G1123800
- MD10G1281500
- MD16G1032500
- MD17G1232300
- MD04G1189200

Enzyme classification > EC_3 hydrolases > EC_3.5 hydrolase acting on carbon-nitrogen bond, other than peptide bond (7):
- MD05G1143000
- MD10G1142800
- MD11G1170100
- MD13G1165900
- MD15G1352300
- MD16G1248500
- MD17G1207400

Enzyme classification > EC_3 hydrolases > EC_3.6 hydrolase acting on acid anhydride (32):
MD05G1165000 MD04G1025300 MD05G1163300 MD05G1283700 MD15G1175700 MD14G1000200 MD04G1024800 MD06G1170700 MD01G1183600 MD11G1049100 MD05G1250300 MD00G1107300 MD06G1198900 MD02G1035600 MD03G1046400 MD14G1170200 MD04G1093600 MD01G1105500 MD13G1230900 MD03G1046300 MD04G1025100 MD14G1092000 MD02G1035400 MD10G1261900 MD16G1221200
MD14G1206300 MD10G1153100 MD10G1154300 MD08G1000700 MD02G1200800 MD12G1000500 MD07G1171700
